Arginine biosynthesis

Organism: Triticum turgidum
Source: Plant Reactome R-TTU-1119263; GO: obsolete L-arginine biosynthetic process via ornithine (GO:0042450)

Inferred computationally, by protein orthology, from the curated rice pathway; names of forms and residue numbers follow that pathway's proteins.

Part of: Amino acid biosynthesis

Steps in order:

(1) L-Glu converts to NAcGlu
Inputs: L-Glu + Ac-CoA
Outputs: NAcGlu + CoA-SH
Takes place in: plastid stroma
Catalyst: Homologues of Aminoacid-N-acetyltransferase, L-glutamate N-acetyltransferase activity, acting on acetyl-CoA as donor (EC 2.3.1.1)
Where:
  L-Glu = L-glutamate(1-)
  Ac-CoA = acetyl-CoA(4-)
  NAcGlu = N-acetyl-L-glutamic acid
  CoA-SH = coenzyme A(4-)
  Homologues of Aminoacid-N-acetyltransferase = any of TRITD7Av1G088650, TRITD7Bv1G062770
Next: step 2

(2) Conversion of NAcGlu to N-acetylglutamyl phosphate
Inputs: NAcGlu + ATP
Outputs: N-acetylglutamyl-phosphate + ADP
Takes place in: plastid stroma
Catalyst: Homologues of acetylglutamate kinase, acetylglutamate kinase activity (EC 2.7.2.8)
Where:
  N-acetylglutamyl-phosphate = N-acetyl-L-gamma-glutamyl phosphate
  Homologues of acetylglutamate kinase = any of TRITD6Av1G159690, TRITD6Bv1G145580
Next: step 3

(3) Conversion of N-acetylglutamyl phosphate to N-acetyl-L-glutamate-5-semialdehyde
Inputs: N-acetylglutamyl-phosphate + NADPH
Outputs: N-acetyl-L-glutamate 5-semialdehyde + NADP+ + Pi
Takes place in: plastid stroma
Catalyst: Homologues of N-acetyl-gamma-glutamyl-phosphate reductase, N-acetyl-gamma-glutamyl-phosphate reductase (NADP+) activity (EC 1.2.1.38)
Where:
  N-acetyl-L-glutamate 5-semialdehyde = 2-acetamido-5-oxopentanoic acid
  Homologues of N-acetyl-gamma-glutamyl-phosphate reductase = any of TRITD4Av1G176130, TRITD4Bv1G027530
Next: step 4

(4) Conversion of L-Glu to N-acetyl-L-ornithine
Inputs: L-Glu + N-acetyl-L-glutamate 5-semialdehyde
Outputs: N-acetyl-L-ornithine + 2OG
Takes place in: plastid stroma
Catalyst: Homologues of acetylornithine transaminase, aspartate-semialdehyde dehydrogenase (NADP+) activity (EC 1.2.1.11)
Where:
  N-acetyl-L-ornithine = N(2)-acetyl-L-ornithine
  2OG = 2-oxoglutarate(2-)
  Homologues of acetylornithine transaminase = any of TRITD1Bv1G032170, TRITD1Av1G024630
Next: step 5, step 6

(5) Synthesis of L-Ornithine catalyzed by acetyltransferase
Inputs: N-acetyl-L-ornithine + L-Glu
Outputs: L-Orn + NAcGlu
Takes place in: plastid stroma
Catalyst: Homologues of Glutamate-N-acetyltransferase, L-glutamate N-acetyltransferase activity, acting on acetyl-L-ornithine as donor (EC 2.3.1.35)
Where:
  L-Orn = L-ornithinium(1+)
  Homologues of Glutamate-N-acetyltransferase = any of TRITD4Bv1G121730, TRITD4Av1G046470
Next: step 7
Leads on, in another pathway, to: ornithine carbamoyltransferase (in Proline biosynthesis V (from arginine)); Ornithine carbamoyltransferase (in Arginine biosynthesis II (acetyl cycle)); ornithine carbamoyltransferase (L-ornithine to L-citrulline) (in Citrulline biosynthesis)

(6) Synthesis of L-Ornithine catalyzed by deacetylase
Inputs: N-acetyl-L-ornithine + H2O
Outputs: L-Orn + CH3COO-
Takes place in: plastid stroma
Catalyst: Homologues of Acetylornithine deacetylase, acetylornithine deacetylase activity (EC 3.5.1.16)
Where:
  CH3COO- = acetic acid
  Homologues of Acetylornithine deacetylase = any of TRITD6Bv1G153990, TRITD6Av1G168180
Next: step 7
Leads on, in another pathway, to: ornithine carbamoyltransferase (in Proline biosynthesis V (from arginine)); ornithine carbamoyltransferase (L-ornithine to L-citrulline) (in Citrulline biosynthesis)

(7) Conversion of L-Ornithine to L-citrulline
Inputs: L-Orn + CAP
Outputs: L-Cit + Pi
Takes place in: plastid stroma
Catalyst: Homologues of ornithine carbamoyltransferase, ornithine carbamoyltransferase activity (EC 2.1.3.3)
Where:
  CAP = carbamoyl phosphate
  L-Cit = L-citrulline zwitterion
  Homologues of ornithine carbamoyltransferase = any of TRITD6Bv1G159380, TRITD6Av1G172010
Follows, from another pathway: arginase (in Citrulline biosynthesis)
Next: step 8

(8) Conversion of L-citrulline to L-argininosuccinate
Inputs: L-Asp + L-Cit + ATP
Outputs: N-(L-Arginino)succinate + PPi + adenosine 5'-monophosphate
Takes place in: plastid stroma
Catalyst: Homologues of argininosuccinate synthase, argininosuccinate synthase activity (EC 6.3.4.5)
Where:
  L-Asp = L-aspartate(1-)
  N-(L-Arginino)succinate = (N(omega)-L-arginino)succinate(1-)
  Homologues of argininosuccinate synthase = any of TRITD1Bv1G144290, TRITD1Av1G158260

Genes (16): TRITD1Av1G024630, TRITD1Av1G158260, TRITD1Bv1G032170, TRITD1Bv1G144290, TRITD4Av1G046470, TRITD4Av1G176130, TRITD4Bv1G027530, TRITD4Bv1G121730, TRITD6Av1G159690, TRITD6Av1G168180, TRITD6Av1G172010, TRITD6Bv1G145580, TRITD6Bv1G153990, TRITD6Bv1G159380, TRITD7Av1G088650, TRITD7Bv1G062770